UMP biosynthesis via de novo pathway in Marilutibacter alkalisoli

Class: Pyrimidine metabolism. Proteins placed by automatic annotation (unreviewed entries).

Sub-pathway: (S)-dihydroorotate from bicarbonate
Step 1 of 3: carbamoyl-phosphate synthase (glutamine-hydrolyzing) (EC 6.3.5.5); glutaminase (EC 3.5.1.2). Genes: carA (FKV23_07720, A0A514BRP8)
  hydrogencarbonate + L-glutamine + 2 ATP + H2O = carbamoyl phosphate + L-glutamate + 2 ADP + phosphate + 2 H(+) [RHEA:18633]
  L-glutamine + H2O = L-glutamate + NH4(+) [RHEA:15889]
Step 1 of 3: carbamoyl-phosphate synthase (glutamine-hydrolyzing) (EC 6.3.5.5); carbamoyl-phosphate synthase (ammonia) (EC 6.3.4.16). Genes: carB (FKV23_07725, A0A514BRJ6)
  hydrogencarbonate + L-glutamine + 2 ATP + H2O = carbamoyl phosphate + L-glutamate + 2 ADP + phosphate + 2 H(+) [RHEA:18633]
  hydrogencarbonate + NH4(+) + 2 ATP = carbamoyl phosphate + 2 ADP + phosphate + 2 H(+) [RHEA:18029]
Step 2 of 3: aspartate carbamoyltransferase (EC 2.1.3.2). Genes: pyrB (FKV23_03855, A0A514BPL5)
  carbamoyl phosphate + L-aspartate = N-carbamoyl-L-aspartate + phosphate + H(+) [RHEA:20013]

Sub-pathway: orotate from (S)-dihydroorotate (quinone route)
Step 1 of 1: dihydroorotate dehydrogenase (quinone) (EC 1.3.5.2). Genes: pyrD (FKV23_10535, A0A514BSX7)
  (S)-dihydroorotate + a quinone = orotate + a quinol [RHEA:30187]

Sub-pathway: UMP from orotate
Step 1 of 2: orotate phosphoribosyltransferase (EC 2.4.2.10). Genes: pyrE (FKV23_00980, A0A514BN91)
  orotidine 5'-phosphate + diphosphate = orotate + 5-phospho-alpha-D-ribose 1-diphosphate [RHEA:10380]
Step 2 of 2: orotidine-5'-phosphate decarboxylase (EC 4.1.1.23). Genes: pyrF (FKV23_13470, A0A514BU99)
  orotidine 5'-phosphate + H(+) = UMP + CO2 [RHEA:11596]
